A KEGG organism pathway
Organism: Musicola paradisiaca (Prokaryotes > Bacteria > Enterobacteria > Musicola)
Projected from a reference pathway through KEGG orthologs, so not all of it need apply to this organism.

Genes:
  Dd703_3298: single-stranded-DNA-specific exonuclease RecJ [K07462; EC 3.1.-.-]
  Dd703_0723: single-strand binding protein [K03111]
  Dd703_0003: DNA replication and repair protein RecF [K03629]
  Dd703_2783: DNA repair protein RecO [K03584]
  Dd703_1021: recombination protein RecR [K06187]
  Dd703_0996: recA protein [K03553]
  Dd703_3967: DNA polymerase I [K02335; EC 2.7.7.7]
  Dd703_2146: Holliday junction DNA helicase RuvA [K03550]
  Dd703_2145: Holliday junction DNA helicase RuvB [K03551; EC 5.6.2.4]
  Dd703_2157: crossover junction endodeoxyribonuclease RuvC [K01159; EC 3.1.21.10]
  Dd703_3952: ATP-dependent DNA helicase RecG [K03655; EC 5.6.2.4]
  Dd703_3007: exodeoxyribonuclease V, beta subunit [K03582; EC 3.1.11.5]
  Dd703_3009: exodeoxyribonuclease V, gamma subunit [K03583; EC 3.1.11.5]
  Dd703_3006: exodeoxyribonuclease V, alpha subunit [K03581; EC 3.1.11.5]
  Dd703_2965: DNA polymerase III, alpha subunit [K02337; EC 2.7.7.7]
  Dd703_0002: DNA polymerase III, beta subunit [K02338; EC 2.7.7.7]
  Dd703_1019: DNA polymerase III, subunits gamma and tau [K02343; EC 2.7.7.7]
  Dd703_1096: DNA polymerase III, delta subunit [K02340; EC 2.7.7.7]
  Dd703_1593: DNA polymerase III, delta prime subunit [K02341; EC 2.7.7.7]
  Dd703_2838: DNA polymerase III, epsilon subunit [K02342; EC 2.7.7.7]
  Dd703_2126: DNA polymerase II beta subunit [K02345; EC 2.7.7.7]
  Dd703_3558: DNA-directed DNA polymerase [K02339; EC 2.7.7.7]
  Dd703_3324: DNA polymerase III psi subunit [K02344; EC 2.7.7.7]
  Dd703_3794: primosomal protein N' [K04066; EC 5.6.2.4]
  Dd703_0795: single-strand binding protein/Primosomal replication protein n [K02686]
  Dd703_1015: Primosomal replication priB and priC [K04067]

The pathway described above: Homologous recombination - Musicola paradisiaca
KEGG pathway dda03440
Class: Genetic Information Processing > Replication and repair
